Organism: Sulfurimonas hongkongensis. Proteins placed by automatic annotation (unreviewed entries).

Member: aconitate hydratase (EC 4.2.1.3); 2-methylisocitrate dehydratase (EC 4.2.1.99). Genes: M947_10595 (T0JC73)
  citrate = D-threo-isocitrate [RHEA:10336]
  (2S,3R)-3-hydroxybutane-1,2,3-tricarboxylate = 2-methyl-cis-aconitate + H2O [RHEA:17941]

Pathway: propanoate degradation (organic acid metabolism) in Sulfurimonas hongkongensis.
